One subsystem of Gut microbiome atlas model msp_0061, a genome-scale metabolic model of Bacteroides congonensis (metagenomic species pangenome msp_0061): 16 reactions.
The model file names no subsystems; reactions are grouped by the subsystem or pathway that their identifiers have in BiGG, VMH, KEGG or MetaCyc, so a group may be only a fragment of its pathway.

reaction | equation | compartment | EC | gene rule | PMID
2-Dehydro-3-deoxy-D-octonate-8-phosphate | H2O + Phosphoenolpyruvate + D-Arabinose5-phosphate -> Phosphate + H+ + 3-Deoxy-D-manno-octulosonate8-phosphate | cytosol | 2.5.1.55, 4.1.2.16 | - | -
3-Deoxy-D-manno-octulosonate-8-phosphate 8-phosphohydrolase | H2O + 3-Deoxy-D-manno-octulosonate8-phosphate -> Phosphate + H+ + KDO | cytosol | 3.1.3.45 | - | -
CTP:3-deoxy-D-manno-octulosonate cytidylyltransferase | CTP + KDO -> PPi + CMP-KDO | cytosol | 2.7.7.38 | - | -
3-deoxy-D-manno-octulosonic acid transferase | CMP-KDO + Lipid IV(A) <-> CMP + KDO-lipid IV(A) | cytosol | 2.-.-.- | - | -
3-deoxy-D-manno-octulosonic acid transferase | CMP-KDO + KDO-lipid IV(A) <-> CMP + kdo2-lipid iva | cytosol | 2.-.-.- | - | -
Endotoxin Synthesis (lauroyl transferase) | kdo2-lipid iva + Dodecanoyl-ACP -> Lauroyl-KDO2-lipid IV(A) + ACP | cytosol | 2.3.1.- | - | -
sedoheptulose 7-phosphate isomerase | Sedoheptulose7-phosphate <-> D-Glycero-D-manno-heptose7-phosphate | cytosol | 5.-.-.- | - | -
D-glycero-D-manno-heptose 7-phosphate kinase | ATP + D-Glycero-D-manno-heptose7-phosphate -> ADP + D-Glycero-D-manno-heptose1-7-bisphosphate | cytosol | 2.7.-.-, 2.7.1.- | - | -
D-glycero-D-manno-heptose 1,7-bisphosphate phosphatase | H2O + D-Glycero-D-manno-heptose1-7-bisphosphate -> Phosphate + H+ + D-Glycero-D-manno-heptose1-phosphate | cytosol | 3.1.-.- | - | -
D-glycero-D-manno-hepose 1-phosphate adenyltransferase | ATP + D-Glycero-D-manno-heptose1-phosphate <-> PPi + ADP-D-glycero-D-manno-heptose | cytosol | 2.7.-.-, 2.7.7.- | - | -
(R)-3-Hydroxytetradecanoly-[acyl-carrier-protein]:UDP-N-acetyl- | UDP-N-acetylglucosamine + HMA -> UDP-3-O-(beta-hydroxymyristoyl)-N-acetylglucosamine + ACP | cytosol | 2.3.1.129 | - | -
UDP-3-O-acetylglucosamine deacetylase | H2O + UDP-3-O-(beta-hydroxymyristoyl)-N-acetylglucosamine -> Acetate + UDP-3-O-(beta-hydroxymyristoyl)-D-glucosamine | cytosol | 3.5.1.- | - | -
UDP-3-O-(3-hydroxymyristoyl)glucosamine acyltransferase | UDP-3-O-(beta-hydroxymyristoyl)-D-glucosamine + HMA -> H+ + UDP-2,3-bis(3-hydroxytetradecanoyl)glucosamine + ACP | cytosol | 2.3.1.- | - | -
UDP-2,3-bis(3-hydroxytetradecanoyl)glucosamine diphosphatase | H2O + UDP-2,3-bis(3-hydroxytetradecanoyl)glucosamine -> UMP + Lipid X | cytosol | 3.6.1.- | - | -
UDP-2,3-bis(3-hydroxytetradecanoyl)-beta-D-glucosamine:2,3-bis-(3- | UDP-2,3-bis(3-hydroxytetradecanoyl)glucosamine + Lipid X <-> UDP + Lipid A disaccharide | cytosol | 2.4.1.182 | - | -
ATP:2,3,2',3'-tetrakis(3-hydroxytetradecanoyl)-D-glucosaminyl-beta- | ATP + Lipid A disaccharide -> ADP + Lipid IV(A) | cytosol | 2.7.1.130 | - | -

Subsystem: Lipopolysaccharide biosynthesis